RNA biosynthesis > RNA polymerase II-dependent transcription > transcription co-activation > SAGA complex > DUB histone deubiquitinating module
Miscanthus sinensis, MapMan bin assignment (PLAZA 5.0)

Identifier: 15.3.4.3.2
Parent bin: RNA biosynthesis > RNA polymerase II-dependent transcription > transcription co-activation > SAGA complex
Child terms with annotated genes: RNA biosynthesis > RNA polymerase II-dependent transcription > transcription co-activation > SAGA complex > DUB histone deubiquitinating module > component SGF11 (2); RNA biosynthesis > RNA polymerase II-dependent transcription > transcription co-activation > SAGA complex > DUB histone deubiquitinating module > component UBP22 (1); RNA biosynthesis > RNA polymerase II-dependent transcription > transcription co-activation > SAGA complex > DUB histone deubiquitinating module > component SUS1/ENY2 (2)

RNA biosynthesis > RNA polymerase II-dependent transcription > transcription co-activation > SAGA complex > DUB histone deubiquitinating module > component SGF11 (2):
Misin16G107700, Misin17G106900

RNA biosynthesis > RNA polymerase II-dependent transcription > transcription co-activation > SAGA complex > DUB histone deubiquitinating module > component UBP22 (1):
Misin11G234900

RNA biosynthesis > RNA polymerase II-dependent transcription > transcription co-activation > SAGA complex > DUB histone deubiquitinating module > component SUS1/ENY2 (2):
Misin05G373300, MisinT438200
